Organism: Micromonas commoda
Source: MapMan bin assignment (PLAZA 5.0)

Genes assigned to this bin (1):
- MCO02G332

MapMan bin: Protein translocation > mitochondrion > inner mitochondrion membrane TIM translocation system > component Tim44
Identifier: 23.2.3.3
Parent bin: Protein translocation > mitochondrion > inner mitochondrion membrane TIM translocation system
